N(7)-methylguanine-tRNA biosynthesis in Mesotoga infera

Class: tRNA modification. Proteins placed by automatic annotation (unreviewed entries).

Member: tRNA (guanine(46)-N(7))-methyltransferase (EC 2.1.1.33). Genes: trmB (MESINF_2083, A0A7Z7PPW5)
  guanosine(46) in tRNA + S-adenosyl-L-methionine = N(7)-methylguanosine(46) in tRNA + S-adenosyl-L-homocysteine [RHEA:42708]
